Lipid metabolism > fatty acid biosynthesis > plastidial fatty acid synthase (ptFAS) system > elongation of exogenous fatty acid chains
Brassica rapa, MapMan bin assignment (PLAZA 5.0)

Identifier: 5.1.4.6
Parent bin: Lipid metabolism > fatty acid biosynthesis > plastidial fatty acid synthase (ptFAS) system
Child terms with annotated genes: Lipid metabolism > fatty acid biosynthesis > plastidial fatty acid synthase (ptFAS) system > elongation of exogenous fatty acid chains > medium-chain acyl-ACP synthetase (2)

Lipid metabolism > fatty acid biosynthesis > plastidial fatty acid synthase (ptFAS) system > elongation of exogenous fatty acid chains > medium-chain acyl-ACP synthetase (2):
BraA04t16497Z, BraA03t13473Z
